Predicted complex ABCF2-MAP3K20-NACA-ZNF227 and others
Organism: Homo sapiens
Complex Portal accession: CPX-17496

Components:
1. NACA (Nascent polypeptide-associated complex subunit alpha, UniProt Q13765)
2. ZNF544 (Zinc finger protein 544, UniProt Q6NX49)
3. ZNF227 (Zinc finger protein 227, UniProt Q86WZ6)
4. MAP3K20 (Mitogen-activated protein kinase kinase kinase 20, UniProt Q9NYL2)
5. ABCF2 (ATP-binding cassette sub-family F member 2, UniProt Q9UG63)

hu.MAP: huMAP3_11129.1
Evidence: machine learning method evidence used in automatic assertion (ECO:0008004)